# Exopolysaccharide biosynthesis - Klebsiella africana
KEGG pathway kar00543
Organism: Klebsiella africana (Prokaryotes > Bacteria > Enterobacteria > Klebsiella)
Genes are placed on KEGG's reference pathway by orthology. The organism may not use every step.
Class: Metabolism > Glycan biosynthesis and metabolism

Genes
cysE (LGL98_00790): serine O-acetyltransferase [K00640; EC 2.3.1.30]
wecA (LGL98_24245): UDP-N-acetylglucosamine--undecaprenyl-phosphate N-acetylglucosaminephosphotransferase [K02851; EC 2.7.8.33, 2.7.8.35]
rffM (LGL98_24190): lipopolysaccharide N-acetylmannosaminouronosyltransferase [K02852; EC 2.4.1.180]
LGL98_20145: serine acetyltransferase [K03819; EC 2.3.1.-]
pgaC (LGL98_23095): poly-beta-1,6-N-acetyl-D-glucosamine synthase [K11936; EC 2.4.1.-]
pgaD (LGL98_23100): biofilm PGA synthesis protein PgaD [K11937]
LGL98_24200: TDP-N-acetylfucosamine:lipid II N-acetylfucosaminyltransferase [K12582; EC 2.4.1.325]
LGL98_08265: succinoglycan biosynthesis protein ExoV [K16563]
LGL98_08240: stewartan biosynthesis galactosyltransferase CpsF [K25958]
